Regulon: Seita.4G205800 targets
Species: Setaria italica
Database: PlantRegMap
Method: promoter motif matches that lie in conserved elements or pass the FunTFBS conservation filter

Targets with a functional binding site (FunTFBS) (5):
Seita.3G074800, Seita.3G339600, Seita.2G298400, Seita.7G089500, Seita.9G376500

Targets with a motif in a conserved element (17):
Seita.1G087500, Seita.1G087600, Seita.2G068000, Seita.2G123400, Seita.3G041700, Seita.3G109000, Seita.3G157500, Seita.5G029000, Seita.5G146200, Seita.5G254500, Seita.5G256200, Seita.5G275900, Seita.6G173500, Seita.7G072100, Seita.9G111100, Seita.9G320100, Seita.J017200
